A KEGG organism pathway
Organism: Microcebus murinus (gray mouse lemur) (Eukaryotes > Animals > Mammals > Primates)
Projected from a reference pathway through KEGG orthologs, so not all of it need apply to this organism.

Genes:
POLD1 (105865533): LOW QUALITY PROTEIN: DNA polymerase delta catalytic subunit [K02327; EC 2.7.7.7]
POLD2 (105858401): DNA polymerase delta subunit 2 [K02328]
SSBP1 (105873268): single-stranded DNA-binding protein, mitochondrial [K03111]
POLD3 (105860372): DNA polymerase delta subunit 3 isoform X1 [K03504]
POLD4 (105867469): DNA polymerase delta subunit 4 isoform X1 [K03505]
PCNA (105866046): proliferating cell nuclear antigen [K04802]
RPA1 (105857972): replication protein A 70 kDa DNA-binding subunit isoform X2 [K07466]
MLH1 (105860555): DNA mismatch repair protein Mlh1 isoform X1 [K08734]
MSH2 (105866365): DNA mismatch repair protein Msh2 [K08735]
MSH3 (105872639): DNA mismatch repair protein Msh3 isoform X1 [K08736]
MSH6 (105866310): DNA mismatch repair protein Msh6 isoform X1 [K08737]
MLH3 (105858778): DNA mismatch repair protein Mlh3 isoform X1 [K08739]
RPA2 (105863567): LOW QUALITY PROTEIN: replication protein A 32 kDa subunit [K10739]
RPA3 (105867251): replication protein A 14 kDa subunit [K10740]
RPA4 (105856712): replication protein A 30 kDa subunit [K10741]
EXO1 (105863829): exonuclease 1 isoform X1 [K10746; EC 3.1.-.-]
LIG1 (105869349): DNA ligase 1 isoform X1 [K10747; EC 6.5.1.1, 6.5.1.6, 6.5.1.7]
RFC1 (105865399): replication factor C subunit 1 isoform X1 [K10754]
RFC2 (105858838): replication factor C subunit 2 [K10755]
RFC4 (105885058): replication factor C subunit 4 [K10755]
RFC3 (105863960): replication factor C subunit 3 isoform X1 [K10756]
RFC5 (105866857): replication factor C subunit 5 [K10756]
PMS2 (105868243): mismatch repair endonuclease PMS2 isoform X1 [K10858]

Name of this pathway: Mismatch repair - Microcebus murinus (gray mouse lemur)
KEGG pathway mmur03430
Class: Genetic Information Processing > Replication and repair
